Organism: Homo sapiens

Predicted complexes listed under this subunit:
1. [this subunit], PDS5A, PDS5B [hu.MAP2]
2. TRIM38, [this subunit], PDS5A, WAPL, PDS5B [hu.MAP]
3. RAD21, [this subunit], PDS5A, STAG2, SMC1B, STAG1, CDCA5, PDS5B, SMC3 [hu.MAP2]
4. RAD21, [this subunit], PDS5A, WAPL, STAG2, STAG1, PDS5B, SMC3 [CFinder, Compleat]
5. RAD21, BANF1, [this subunit], PDS5A, STAG2, SMC1B, STAG1, CDCA5, PDS5B, SMC3 [hu.MAP2]
6. RAD21, REC8, [this subunit], WAPL, STAG2, SMC1B, STAG1, USP13, CDCA5, PDS5B, SMC3 [hu.MAP3]
7. TRIM38, RAD21, [this subunit], PDS5A, WAPL, STAG2, SMC1B, STAG1, CDCA5, PDS5B, SMC3 [hu.MAP]
8. HMGB3, RAD21, [this subunit], PDS5A, WAPL, STAG2, SMC1B, STAG1, CDCA5, PDS5B, SMC3 [hu.MAP2]
9. TRIM38, SOCS1, RAD21, REC8, [this subunit], WAPL, STAG2, SMC1B, STAG1, USP13, CDCA5, SMC3 [hu.MAP3]
10. RAD21, REC8, [this subunit], PDS5A, NIPBL, STAG2, STAG1, HDAC8, PDS5B, STAG3, SMC3 [Compleat, NetworkBlast]

Subunit: SMC1A